UMP biosynthesis via de novo pathway in Desulfomicrobium apsheronum

Class: Pyrimidine metabolism. Proteins placed by automatic annotation (unreviewed entries).

Sub-pathway: (S)-dihydroorotate from bicarbonate
Step 1 of 3: carbamoyl-phosphate synthase (glutamine-hydrolyzing) (EC 6.3.5.5); glutaminase (EC 3.5.1.2). Genes: carA (SAMN04488082_10676, A0A1I3TSF1)
  hydrogencarbonate + L-glutamine + 2 ATP + H2O = carbamoyl phosphate + L-glutamate + 2 ADP + phosphate + 2 H(+) [RHEA:18633]
  L-glutamine + H2O = L-glutamate + NH4(+) [RHEA:15889]
Step 1 of 3: carbamoyl-phosphate synthase (glutamine-hydrolyzing) (EC 6.3.5.5); carbamoyl-phosphate synthase (ammonia) (EC 6.3.4.16). Genes: carB (SAMN04488082_101159, A0A1I3N2N4)
  hydrogencarbonate + L-glutamine + 2 ATP + H2O = carbamoyl phosphate + L-glutamate + 2 ADP + phosphate + 2 H(+) [RHEA:18633]
  hydrogencarbonate + NH4(+) + 2 ATP = carbamoyl phosphate + 2 ADP + phosphate + 2 H(+) [RHEA:18029]
Step 2 of 3: aspartate carbamoyltransferase (EC 2.1.3.2). Genes: pyrB (SAMN04488082_10140, A0A1I3MPI0)
  carbamoyl phosphate + L-aspartate = N-carbamoyl-L-aspartate + phosphate + H(+) [RHEA:20013]
Step 3 of 3: dihydroorotase (EC 3.5.2.3). Genes: pyrC (SAMN04488082_10139, A0A1I3MPE1), pyrC (SAMN04488082_104186, A0A1I3SJK0)
  (S)-dihydroorotate + H2O = N-carbamoyl-L-aspartate + H(+) [RHEA:24296]

Sub-pathway: UMP from orotate
Step 1 of 2: orotate phosphoribosyltransferase (EC 2.4.2.10). Genes: pyrE (SAMN04488082_10151, A0A1I3MS09)
  orotidine 5'-phosphate + diphosphate = orotate + 5-phospho-alpha-D-ribose 1-diphosphate [RHEA:10380]
Step 2 of 2: orotidine-5'-phosphate decarboxylase (EC 4.1.1.23). Genes: pyrF (SAMN04488082_103126, A0A1I3RGJ9)
  orotidine 5'-phosphate + H(+) = UMP + CO2 [RHEA:11596]

Not placed at a step:
Member. Genes: pyrD (SAMN04488082_10371, A0A1I3RBC6)
  (S)-dihydroorotate + A = orotate + AH2 [RHEA:18073]
